Glycosylphosphatidylinositol-anchor biosynthesis in Janibacter limosus

Class: Glycolipid biosynthesis. Proteins placed by automatic annotation (unreviewed entries).

Other members. Genes: EXU32_11420 (A0A4P6MST5)
